# Tropomyosin

Organism: Bos taurus

## Subunits
Tropomyosin alpha-1 chain (TPM1, UniProt Q5KR49). Binds to actin filaments in muscle and non-muscle cells. Plays a central role, in association with the troponin complex, in the calcium dependent regulation of vertebrate striated muscle contraction. Smooth muscle contraction is regulated by interaction with caldesmon. In non-muscle cells is implicated in stabilizing cytoskeleton actin filaments.
Tropomyosin beta chain (TPM2, UniProt Q3SX28). Binds to actin filaments in muscle and non-muscle cells. Plays a central role, in association with the troponin complex, in the calcium dependent regulation of vertebrate striated muscle contraction. Smooth muscle contraction is regulated by interaction with caldesmon. In non-muscle cells is implicated in stabilizing cytoskeleton actin filaments. The non-muscle isoform may have a role in agonist-mediated receptor internalization.